Organism: Homo sapiens
Modification: phosphorylation
Evidence: text mining, prediction, high-throughput screens or automatic expansion of pathway diagrams; not curated as such by hand; the effect may be indirect

Proteins and sites reported downstream:
STAT3: Ser727 [REACH, Sparser; PMID 33529218]

Upstream protein: VGF
Protein name: Neurosecretory protein VGF